IMP biosynthesis via salvage pathway in Romboutsia ilealis

Class: Purine metabolism. Proteins placed by automatic annotation (unreviewed entries).

Sub-pathway: IMP from hypoxanthine
Step 1 of 1: hypoxanthine phosphoribosyltransferase (EC 2.4.2.8). Genes: CRIB_179 (A0A1V1HYH9)
  IMP + diphosphate = hypoxanthine + 5-phospho-alpha-D-ribose 1-diphosphate [RHEA:17973]
  GMP + diphosphate = guanine + 5-phospho-alpha-D-ribose 1-diphosphate [RHEA:25424]
Step 1 of 1: hypoxanthine phosphoribosyltransferase (EC 2.4.2.8). Genes: CRIB_2039 (A0A1V1I501)
  GMP + diphosphate = guanine + 5-phospho-alpha-D-ribose 1-diphosphate [RHEA:25424]
  IMP + diphosphate = hypoxanthine + 5-phospho-alpha-D-ribose 1-diphosphate [RHEA:17973]
